Drug metabolism - other enzymes - Neoarius graeffei (lesser salmon catfish)
KEGG pathway ngra00983
Organism: Neoarius graeffei (lesser salmon catfish) (Eukaryotes > Animals > Fishes > Siluriformes)
Derived from the reference map by orthology, which does not show that the pathway is active here.
Class: Metabolism > Xenobiotics biodegradation and metabolism

[Reactions]
* Capecitabine (JAN/USP/INN) => 5'-Deoxy-5-fluorocytidine. Capecitabine + H2O <=> 5'-Deoxy-5-fluorocytidine + 1-Pentanol + CO2 (R08220, EC 3.1.1.1). Catalysed by carboxylesterase 2: ces2b (132881940).
* 5'-Deoxy-5-fluorocytidine => Doxifluridine (JP19/INN). 5'-Deoxy-5-fluorocytidine + H2O <=> 5'-Deoxy-5-fluorouridine + Ammonia (R08221, EC 3.5.4.5). Catalysed by cytidine deaminase: cdab (132874561), zgc:103586 (132894536), cdaa (132896631).
* Doxifluridine (JP19/INN) => Fluorouracil (JP19/USP/INN). 5'-Deoxy-5-fluorouridine + Orthophosphate <=> 5-FU + 5-Deoxyribose-1-phosphate (R08222, EC 2.4.2.4). Catalysed by thymidine phosphorylase: tymp (132870134).
* Fluorouracil (JP19/USP/INN) => 5,6-Dihydro-5-fluorouracil. 5-FU + NADPH + H+ <=> 5,6-Dihydro-5-fluorouracil + NADP+ (R08226, EC 1.3.1.2). Catalysed by dihydropyrimidine dehydrogenase (NADP+): dpyda.1 (132886863).
* 5,6-Dihydro-5-fluorouracil => alpha-Fluoro-beta-ureidopropionic acid. 5,6-Dihydro-5-fluorouracil + H2O <=> alpha-Fluoro-beta-ureidopropionic acid (R08227, EC 3.5.2.2). Catalysed by dihydropyrimidinase: dpys (132867963).
* alpha-Fluoro-beta-ureidopropionic acid => alpha-Fluoro-beta-alanine. alpha-Fluoro-beta-ureidopropionic acid + H2O <=> alpha-Fluoro-beta-alanine + CO2 + Ammonia (R08228, EC 3.5.1.6). Catalysed by beta-ureidopropionase: upb1 (132892501).
* Fluorouracil (JP19/USP/INN) <=> 5-Fluorouridine. 5-FU + alpha-D-Ribose 1-phosphate <=> 5-Fluorouridine + Orthophosphate (R08229, EC 2.4.2.3). Catalysed by uridine phosphorylase: 132885996, 132885997, 132886252, upp2 (132891374).
* 5-Fluorouridine => 5-Fluorouridine monophosphate. 5-Fluorouridine + ATP <=> 5-Fluorouridine monophosphate + ADP (R08232, EC 2.7.1.48). Catalysed by uridine kinase: si:ch211-243j20.2 (132881572), uck2b (132891219), uck2a (132893202), uck1 (132895250), uckl1b (132896812).
* 5-Fluorouridine monophosphate => 5-Fluorouridine diphosphate. ATP + 5-Fluorouridine monophosphate <=> ADP + 5-Fluorouridine diphosphate (R11891, EC 2.7.4.14). Catalysed by UMP-CMP kinase: 132890735, cmpk1 (132890750).
* 5-Fluorouridine diphosphate => 5-Fluorodeoxyuridine diphosphate. 5-Fluorodeoxyuridine diphosphate + Thioredoxin disulfide + H2O <=> 5-Fluorouridine diphosphate + Thioredoxin (R11893, EC 1.17.4.1). Catalysed by ribonucleoside-diphosphate reductase subunit M1: rrm1 (132895526); ribonucleoside-diphosphate reductase subunit M2: 132883809, rrm2b (132900540).
* 5-Fluorodeoxyuridine diphosphate => 5-Fluorodeoxyuridine triphosphate. ATP + 5-Fluorodeoxyuridine diphosphate <=> ADP + 5-Fluorodeoxyuridine triphosphate (R11895, EC 2.7.4.6). Catalysed by nucleoside-diphosphate kinase: nme4 (132868556), nme3 (132868766), nme6 (132883727), nme7 (132885307), 132900308.
* 5-Fluorodeoxyuridine triphosphate => 5-Fluorodeoxyuridine monophosphate. 5-Fluorodeoxyuridine triphosphate + H2O <=> 5-Fluorodeoxyuridine monophosphate + Diphosphate (R11896, EC 3.6.1.23). Catalysed by dUTP diphosphatase: dut (132888236).
* 5-Fluorodeoxyuridine monophosphate => 5-Fluorodeoxyuridine diphosphate. ATP + 5-Fluorodeoxyuridine monophosphate <=> ADP + 5-Fluorodeoxyuridine diphosphate (R11892, EC 2.7.4.14). Catalysed by UMP-CMP kinase: 132890735, cmpk1.
* 5-Fluorouridine diphosphate => 5-Fluorouridine triphosphate. ATP + 5-Fluorouridine diphosphate <=> ADP + 5-Fluorouridine triphosphate (R11894, EC 2.7.4.6). Catalysed by nucleoside-diphosphate kinase: nme4, nme3, nme6, nme7, 132900308.
* Fluorouracil (JP19/USP/INN) <=> Floxuridine (USP/INN). 5-FU + 2-Deoxy-D-ribose 1-phosphate <=> 5-Fluorodeoxyuridine + Orthophosphate (R08230, EC 2.4.2.4). Catalysed by thymidine phosphorylase: tymp.
* Floxuridine (USP/INN) => 5-Fluorodeoxyuridine monophosphate. 5-Fluorodeoxyuridine + ATP <=> 5-Fluorodeoxyuridine monophosphate + ADP (R08233, EC 2.7.1.21). Catalysed by thymidine kinase: tk2 (132875184), tk1 (132899265).
* Mercaptopurine (INN) => 6-Thiourate. 6-Mercaptopurine + 2 H2O + 2 Oxygen <=> 6-Thiourate + 2 Hydrogen peroxide (R08235, EC 1.17.3.2). Catalysed by xanthine dehydrogenase/oxidase: xdh (132893775).
* Mercaptopurine (INN) => 6-Methylmercaptopurine. 6-Mercaptopurine + S-Adenosyl-L-methionine <=> 6-Methylmercaptopurine + S-Adenosyl-L-homocysteine (R08236, EC 2.1.1.67). Catalysed by thiopurine S-methyltransferase: tpmt.1 (132900722).
* 6-Methylmercaptopurine => 6-Methylthiopurine 5'-monophosphate ribonucleotide. 6-Methylmercaptopurine + 5-Phospho-alpha-D-ribose 1-diphosphate <=> 6-Methylthiopurine 5'-monophosphate ribonucleotide + Diphosphate (R08238, EC 2.4.2.8). Catalysed by hypoxanthine phosphoribosyltransferase: hprt1l (132881803), hprt1 (132890689).
* Mercaptopurine (INN) => 6-Thioinosine-5'-monophosphate. 6-Mercaptopurine + 5-Phospho-alpha-D-ribose 1-diphosphate <=> 6-Thioinosine-5'-monophosphate + Diphosphate (R08237, EC 2.4.2.8). Catalysed by hypoxanthine phosphoribosyltransferase: hprt1l, hprt1.
* 6-Thioinosine-5'-monophosphate => 6-Methylthiopurine 5'-monophosphate ribonucleotide. 6-Thioinosine-5'-monophosphate + S-Adenosyl-L-methionine <=> 6-Methylthiopurine 5'-monophosphate ribonucleotide + S-Adenosyl-L-homocysteine (R08239, EC 2.1.1.67). Catalysed by thiopurine S-methyltransferase: tpmt.1.
* 6-Thioinosine-5'-monophosphate => 6-Thioxanthine 5'-monophosphate. 6-Thioinosine-5'-monophosphate + NAD+ + H2O <=> 6-Thioxanthine 5'-monophosphate + NADH + H+ (R08240, EC 1.1.1.205). Catalysed by IMP dehydrogenase: impdh1a (132887869), impdh2 (132893253).
* 6-Thioxanthine 5'-monophosphate => 6-Thioguanosine monophosphate. 6-Thioxanthine 5'-monophosphate + ATP + L-Glutamine + H2O <=> 6-Thioguanosine monophosphate + AMP + Diphosphate + L-Glutamate (R08244, EC 6.3.5.2). Catalysed by GMP synthase (glutamine-hydrolysing): gmps (132888157).
* 6-Thioguanosine monophosphate => 6-Methylthioguanosine monophosphate. 6-Thioguanosine monophosphate + S-Adenosyl-L-methionine <=> 6-Methylthioguanosine monophosphate + S-Adenosyl-L-homocysteine (R08246, EC 2.1.1.67). Catalysed by thiopurine S-methyltransferase: tpmt.1.
* 6-Mercaptopurine ribonucleoside triphosphate => 6-Thioinosine-5'-monophosphate. 6-Mercaptopurine ribonucleoside triphosphate + H2O <=> 6-Thioinosine-5'-monophosphate + Diphosphate (R08243, EC 3.6.1.66). Catalysed by XTP/dITP diphosphohydrolase: itpa (132882958).
* Tioguanine (INN) => 6-Thioguanosine monophosphate. Thioguanine + 5-Phospho-alpha-D-ribose 1-diphosphate <=> 6-Thioguanosine monophosphate + Diphosphate (R08245, EC 2.4.2.8). Catalysed by hypoxanthine phosphoribosyltransferase: hprt1l, hprt1.
* Isoniazid (JP19/USP/INN) => N-Acetylisoniazid. Acetyl-CoA + Isoniazid <=> CoA + N-Acetylisoniazid (R08248, EC 2.3.1.5). Catalysed by arylamine N-acetyltransferase: 132874877, 132874924.
* Acetylhydrazine => N,N'-Diacetylhydrazine. Acetyl-CoA + Acetylhydrazine <=> CoA + N,N'-Diacetylhydrazine (R08250, EC 2.3.1.5). Catalysed by arylamine N-acetyltransferase: 132874877, 132874924.
* Hydrazine => Acetylhydrazine. Acetyl-CoA + Hydrazine <=> CoA + Acetylhydrazine (R11902, EC 2.3.1.5). Catalysed by arylamine N-acetyltransferase: 132874877, 132874924.
* Hepatotoxins => R-S-Glutathione. Hepatotoxins + Glutathione <=> R-S-Glutathione (R11905, EC 2.5.1.18). Catalysed by glutathione S-transferase: 132869822, gstt2 (132872635), 132882274, 132882275, mgst3a (132883647), mgst3b (132888556), 132888576, 132889190, 132889514, 132889515, 132893177, gstt1b (132895262); glutathione S-transferase P: 132882061.
* Irinotecan (INN) => SN-38. Irinotecan + H2O <=> SN-38 + 1,4'-Bipiperidine-1'-carboxylic acid (R08255, EC 3.1.1.1). Catalysed by carboxylesterase 2: ces2b.
* SN-38 => SN38 glucuronide. SN-38 + UDP-glucuronate <=> SN38 glucuronide + UDP (R08259, EC 2.4.1.17). Catalysed by glucuronosyltransferase: 132865738, 132865739, 132865741, 132873445, 132873452, 132873459, 132874768, 132881814, ugt5f1 (132887741), ugt5g1 (132890691), 132892088, 132892656, 132892657, 132892658.
* SN38 glucuronide => SN-38. SN38 glucuronide + H2O <=> SN-38 + D-Glucuronate (R08260, EC 3.2.1.31). Catalysed by beta-glucuronidase: gusb (132876157).
* NPC => SN-38. NPC + H2O <=> SN-38 + 4-Amino-1-piperidinecarboxylic acid (R08258, EC 3.1.1.1). Catalysed by carboxylesterase 2: ces2b.
